A KEGG organism pathway
Organism: Lactobacillus amylovorus 30SC (Prokaryotes > Bacteria > Bacilli > Lactobacillus)
Derived from the reference map by orthology, which does not show that the pathway is active here.

Reactions:
  3-Methyl-2-oxobutanoic acid => L-Valine. L-Valine + 2-Oxoglutarate <=> 3-Methyl-2-oxobutanoic acid + L-Glutamate (R01214, EC 2.6.1.42). Catalysed by branched-chain amino acid aminotransferase: LAC30SC_07475.
  (S)-3-Methyl-2-oxopentanoic acid => L-Isoleucine. L-Isoleucine + 2-Oxoglutarate <=> (S)-3-Methyl-2-oxopentanoic acid + L-Glutamate (R02199, EC 2.6.1.42). Catalysed by branched-chain amino acid aminotransferase: LAC30SC_07475.
  L-Leucine <=> 4-Methyl-2-oxopentanoate. L-Leucine + 2-Oxoglutarate <=> 4-Methyl-2-oxopentanoate + L-Glutamate (R01090, EC 2.6.1.42). Catalysed by branched-chain amino acid aminotransferase: LAC30SC_07475.

The pathway described above: Valine, leucine and isoleucine biosynthesis - Lactobacillus amylovorus 30SC
KEGG pathway lai00290
Class: Metabolism > Amino acid metabolism
